# Oleic Acid Oxidation (SMP0461496)

Organism: Bacteroides intestinalis
Category: Metabolite Pathway / Metabolic
Propagated by homology from SMP0002039

## Summary
The process of oleic acid B-oxidation starts with a 2-trans,5-cis-tetradecadienoyl-CoA that can be either be processed by an enoyl-CoA hydratase by interacting with a water molecules resulting in a 3-hydroxy-5-cis-tetradecenoyl-CoA, which can be oxidized in the fatty acid beta-oxidation. On the other hand 2-trans,5-cis-tetradecadienoyl-CoA can become a 3-trans,5-cis-tetradecadienoyl-CoA through a isomerase. This results interact with a water molecule through a acyl-CoA thioesterase resulting in a hydrogen ion, a coenzyme A and a 3,5-tetradecadienoate

## Proteins
Uncharacterized protein

## Genes in the diagram
BACINT_04564, HMPREF2531_01941

## Compounds and other labels in the diagram
2-trans,5-cis-tetradecadienoyl-CoA; 3,5-tetradecadienoate; 3,5-Tetradecadienoyl-CoA; 3-hydroxy-5-cis-tetradecenoyl-CoA; Acyl-CoA; Coenzyme A; Fatty acid; Hydrogen Ion; Water